Dimethylallyl diphosphate biosynthesis in Pyramidobacter porci

Class: Isoprenoid biosynthesis. Proteins placed by automatic annotation (unreviewed entries).

Sub-pathway: dimethylallyl diphosphate from (2E)-4-hydroxy-3-methylbutenyl diphosphate
Step 1 of 1: 4-hydroxy-3-methylbut-2-enyl diphosphate reductase (EC 1.17.7.4). Genes: ispH (FYJ74_04370, A0A6L5YAP9)
  dimethylallyl diphosphate + 2 oxidized [2Fe-2S]-[ferredoxin] + H2O = (2E)-4-hydroxy-3-methylbut-2-enyl diphosphate + 2 reduced [2Fe-2S]-[ferredoxin] + 2 H(+) [RHEA:24825]
  isopentenyl diphosphate + 2 oxidized [2Fe-2S]-[ferredoxin] + H2O = (2E)-4-hydroxy-3-methylbut-2-enyl diphosphate + 2 reduced [2Fe-2S]-[ferredoxin] + 2 H(+) [RHEA:24488]
